B cell receptor signaling
Organism: Danio rerio. WikiPathways WP23.
This pathway was inferred from Homo sapiens pathway WP23.gpml (WP23_r137492) with a 90.0% conversion rate.
Classified as: B cell receptor signaling pathway; B cell; signaling pathway pertinent to immunity

The functional B-cell receptor is a multi-protein complex consisting of an antigen binding subunit and a signaling subunit. The antigen binding subunit is the membrane bound immunoglobulin and the signaling subunit consists of the Igα and Igβ proteins, which are covalently bound to each other. Both Igα and Igβ proteins have an immunoreceptor tyrosine -based activation motif (ITAM) each in its cytoplasmic region, which is responsible for the initiation and propagation of signaling. Antigen binding to the immunoglubulin results in the aggregation of both the immunoglobulin and the Igα/β subunits. This results in the phosphorylation of the tyrosine residues in the ITAM motif of the Igα/β subunits by the src-family of protein tyrosine kinases Lyn and Syk. The Src family kinases are initially in the proximity of the BCR as a result of membrane anchoring by virtue of its their acetylation. The N-terminal region of the kinases can also interact with the non-phosphorylated ITAMs of Igα. This association is further enhanced upon BCR engagement as a result of accumulation in BCR containing lipid rafts and SH2 domain mediated binding to the phosphorylated tyrosine residues in ITAMs. This increased association helps in amplifying the BCR mediated signaling. Doubly phosphorylated Igα/β ITAMs are necessary for efficient recruitment of Syk and its activation. Activated Syk then phsophorylates the adapter molecule B cell linker protein (BLNK), which acts as molecular scaffold for the recruitment of multiple effectors and hence the propagation of multiple signaling pathways. BLNK binds to Btk and PLCγ2 which results in optimal phosphorylation and activation of PLC. This is an important mechanism which links BCR to Ca2+ signaling. Apart from the PLC mediated Ca2+ signaling, BCR triggering also results in the the activaion of phosphatidylinositol-3 kinase (PI-3K). This activation takes place through the recruitment of p85 adaptor subunit of PI-3K to CD19 co-receptor, which is phosphorylated by Lyn on its cytoplasmic Y-X-X-M motif. Alternatively, PI-3K can be recruited to the plasma membrane by other adapter molecules including PIK3AP, CBL or GAB1/2. PI-3K catalyzes the phosphorylation of phosphatidylinositol 4,5-bisphosphate to phosphatidyl inositol 3,4,5-bisphosphate. Akt, a serine threonine kinase, is recruited to the plasma membrane by virtue of its N-terminal PH-domain where it is activated by conformational changes and phosphorylation. Activated Akt phosphorylates several substrates resulting in diverse physiological consequences: Forkhead transcription factors - resulting in its degradation and hence inhibition of expression of pro-apoptotic genes, glycogen synthase kinase-3 GSK3 -leading to its inhibition and hence regulation of cell-cycle. The tanscription factor NF-kappaB is also found to be activated in BCR signaling in a Btk, PI-3K and PKC dependent manner. 
BCR engagement can also result in the association of GRB2/SOS complex with either SHC or BLNK, which results in the activation of the Ras/Raf/MEK/ERK signaling cascade. This cascade leads to the activation of transcription factors including ELK and MYC. BCR activation also results in the activation of JNKs and p38MAPK.


Please access this pathway at NetSlim database.

If you use this pathway, please cite following paper:
Kandasamy, K., Mohan, S. S., Raju, R., Keerthikumar, S., Kumar, G. S. S., Venugopal, A. K., Telikicherla, D., Navarro, J. D., Mathivanan, S., Pecquet, C., Gollapudi, S. K., Tattikota, S. G., Mohan, S., Padhukasahasram, H., Subbannayya, Y., Goel, R., Jacob, H. K. C., Zhong, J., Sekhar, R., Nanjappa, V., Balakrishnan, L., Subbaiah, R., Ramachandra, Y. L., Rahiman, B. A., Prasad, T. S. K., Lin, J., Houtman, J. C. D., Desiderio, S., Renauld, J., Constantinescu, S. N., Ohara, O., Hirano, T., Kubo, M., Singh, S., Khatri, P., Draghici, S., Bader, G. D., Sander, C., Leonard, W. J. and Pandey, A. (2010). NetPath: A public resource of curated signal transduction pathways.  Genome Biology . 11:R3.

Proteins on this pathway have targeted assays available via the CPTAC Assay Portal

Interactions (the order is not curated; it follows the arrows of the diagram):
1. csmd2 leads to CD19 {P} (B cell receptor activation leads to the interaction of extracellular part of CD19 with CR2 in Daudi B cells.)
2. CD19 {P} leads to cd81a (B cell receptor activation leads to the interaction of extracellular part of CD19 with CD81 in Daudi B cells.)
3. CD19 {P} leads to grb2a
4. CD19 {P} leads to CABZ01114581.1
5. CD19 {P} leads to pik3r1 (B cell receptor activation leads to the interaction of tyrosine phosphorylated CD19 with p85 subunits of PI3-kinase in Daudi B cells.)
6. CD19 {P} leads to plcg2 (meak7) (BCR stimulation leads to CD19 association with Plcg2 in Daudi cells.)
7. si:ch211-286b5.6 leads to inpp5d
8. si:ch211-286b5.6 leads to ptpn6 (Upon BCR stimulation, tyrosine phosphorylated CD22 binds and activates SHP-1 in B cells.)
9. si:ch211-286b5.6 leads to grb2a
10. si:ch211-286b5.6 leads to shc1 (BCR stimulation leads to the association of SHC1 to tyrosine phosphorylated C-terminal of CD22 in murine K46 and BAL17IgM cells.)
11. PTPN18 leads to tec (BCR activation induces the dephosphorylation of TEC by PTPN18 in COS7 cells.)
12. tec leads to tec
13. tec leads to (plcg1, plcg2 (meak7) {P}) (TEC phosphorylates PLCG2 at the Tyr753, Tyr759 site upon BCR stimulation in XLA-1 B cells.)
14. DAG leads to rasgrp3 (dashed line)
15. rasgrp3 leads to hrasb {GTP} (dashed line)
16. hrasb {GTP} leads to braf {P}
17. ptpn6 leads to PI-4,5-P2 (promoted by (pip5k1ab, pip5k1ca, pip5k1bb); dashed line)
18. PI-4,5-P2 leads to IP3 + DAG (promoted by (plcg1, plcg2 (meak7) {P}); dashed line)
19. IP3 leads to Ca2+ (dashed line)
20. ptpn6 leads to si:dkeyp-117b11.1 {P}
21. si:dkeyp-117b11.1 {P} leads to vav2 + (grb2a, shc1, sos1)
22. si:dkeyp-117b11.1 {P} leads to (plcg1, plcg2 (meak7) {P}) (B cell receptor activation leads to the interaction of SH2 domain of Plcg2 with Blnk in DT40 B cells and the interaction is dependent on the phosphorylation of Tyr189 of BLNK.)
23. si:dkeyp-117b11.1 {P} leads to nck1a {P}
24. si:dkeyp-117b11.1 {P} leads to CABZ01099833.1 (map4k1) (BCR stimulation leads to tyrosine phosphorylation of MAP4K1 and its interaction to SH2 domain of BLNK in Murine WEHI231 B cells.)
25. vav2 leads to crk
26. crk leads to klf11b
27. crk leads to rapgef1a (Upon BCR activation, SH3 domain of Crk bind C3G in RAMOS human B lymphoma cells.)
28. rapgef1a leads to braf {P}
29. CABZ01099833.1 (map4k1) leads to dapp1 (BCR stimulation leads to the association of Bam32 with HPK1 in splenic B cells.)
30. crkl leads to klf11b
31. crkl leads to rapgef1a (BCR stimulation leads to the association of Rapgef1 with CRKL in RAMOS B cells.)
32. plcg2 (meak7) {P} -- plcg1
33. DAG leads to prkcbb (dashed line)
34. prkcbb leads to card11
35. prkcbb leads to ikbkb {P} (PRKCB1 phosphorylates IKBKB upon BCR stimulation in murine splenic B cells.)
36. prkcbb leads to chuk (PRKCB1 phosphorylates CHUK upon BCR stimulation in murine splenic B cells.)
37. malt1 leads to map3k7 (dashed line)
38. map3k7 leads to chuk (dashed line)
39. Calmodulin leads to camk2a (dashed line)
40. Calmodulin leads to Calcineurin (dashed line)
41. camk2a leads to camk2a [nucleus] (dashed line)
42. camk2a [nucleus] leads to ets1 [nucleus] (B cell activation induces the phosphorylation of ETS1.)
43. Calcineurin leads to nfatc2a (dashed line)
44. prkcdb {P} leads to rps6ka1 {P} (dashed line)
45. rps6ka1 {P} leads to rps6ka1 [nucleus] (dashed line)
46. rps6ka1 [nucleus] leads to creb1b [nucleus] (RPS6KA1 phosphorylates CREB1 at the Ser133 site upon BCR stimulation in Bal17 B cells.)
47. creb1b [nucleus] -> mef2ca RNA [nucleus] (transcription/translation)
48. creb1b [nucleus] -> mef2d RNA [nucleus] (transcription/translation) (BCR stimulation induces the upregulation of MEF2D)
49. raf1a {P} leads to map2k1 {P}
50. ikbkg leads to NFKBIA {P}
51. NFKBIA {P} leads to nfkb1 {P}
52. PDPK2 {P} leads to LO018430.2 {P} (PDPK1 phosphorylates AKT1 at the Ser473 site upon stimulation of BCR in murine splenic B cells.)
53. LO018430.2 {P} leads to gsk3aa
54. LO018430.2 {P} leads to gsk3ba
55. LO018430.2 {P} leads to foxo1b (AKT1 phosphorylates FOXO1 at the Thr24 site upon BCR stimulation in A20 cells.)
56. map2k2a {P} leads to mapk1 {P}
57. nfatc3a leads to nfatc2a [nucleus] (dashed line)
58. mapk4 {P} leads to mapk1 [nucleus] (dashed line)
59. mapk9 {P} leads to mapk8a [nucleus] (dashed line)
60. rel {P} leads to nfkb1 [nucleus] (dashed line)
61. (mapk1, mapk4) leads to elk1 [nucleus] (MAPK1 phosphorylates ELK1 upon BCR stimulation in DT40 cells.)
62. (mapk1, mapk4) leads to bcl6aa [nucleus]
63. (mapk1, mapk4) leads to mycb [nucleus]
64. elk1 [nucleus] -> mycb RNA [nucleus] (transcription/translation)
65. elk1 [nucleus] -> ilf2 RNA [nucleus] (transcription/translation) (BCR stimulation induces the upregulation of ILF2 through ERK pathway)
66. (mapk9, mapk8a) leads to atf2 [nucleus]
67. nfatc3a [nucleus] -> irf4a RNA [nucleus] (transcription/translation) (BCR stimulation induces the upregulation of IRF4 through NFAT pathway)
68. mapk9 [nucleus] leads to jun [nucleus] (MAPK8 phosphorylates JUN upon BCR stimulation in DT40 cells.)
69. rel [nucleus] -> e2f3 RNA [nucleus] (transcription/translation) (BCR stimulation leads to the upregulation of E2F3 through NFKB pathway.)
70. (cd79b, cd79a) leads to LCK {P} (Ligand activated BCR induces the interaction of CD79A with Lck.)
71. (cd79b, cd79a) leads to fyna {P} (B cell receptor activation leads to the interaction of SH2 domain of Fyn with phosphorylated CD79A in B cells and J558L3 cells.)
72. (cd79b, cd79a) leads to lck {P} (B cell receptor activation leads to the interaction of Blk with heterodimeric complex of CD79A and CD79B in J558L3 cells and COS cells.)
73. (cd79b, cd79a) leads to (grb2a, shc1, sos1)
74. LCK {P} leads to syk {P}
75. syk {P} leads to (cd79b, cd79a) (Phosphorylation of CD79B by SYK.)
76. syk {P} leads to hcls1 (BCR stimulation induced SYK mediated HCLS1 tyrosine phosphorylation in WEHI-231 cells.)
77. syk {P} leads to (grb2a, shc1, sos1) (Upon stimulation of BCR, SYK phosphorylates SHC1 at the Tyr349, Tyr427 site in Bal-17 B cells.)
78. syk {P} leads to syk {P}
79. syk {P} leads to sh3bp2 (BCR stimulation leads to the association of SH3BP2 SH2 domain with Syk in Daudi B cells.3BP2 is a substrate of the protein-tyrosine kinase Syk, which phosphorylates it on Tyr174, Tyr183, and Tyr446.)
80. syk {P} leads to CABZ01114581.1 {P}
81. syk {P} leads to si:dkeyp-117b11.1 {P} + btk (Upon BCR stimulation, SYK phosphorylates BLNK at the Tyr72, Tyr84, Tyr96 site in Daudi cells)
82. syk {P} leads to cbl {P} + gab2 {P}
83. (grb2a, shc1, sos1) leads to CABZ01114581.1 {P}
84. (grb2a, shc1, sos1) leads to ptpn11a {P}
85. (grb2a, shc1, sos1) leads to LAT2 (BCR stimulation leads to rapid tyrosine phosphorylation of Lat2 and its interaction with cytoplasmic signaling molecule Grb2 in Ramos and THP-1 cells.)
86. (grb2a, shc1, sos1) leads to hrasb {GTP} (dashed line)
87. CABZ01114581.1 {P} leads to (rac2, rac1a) (dashed line)
88. (rac2, rac1a) leads to cdc42 (dashed line)
89. cdc42 leads to map2k6 {P} (dashed line)
90. map2k6 {P} leads to mapk8a {P} (dashed line)
91. map2k6 {P} leads to mapk14b {P} (dashed line)
92. mapk14b {P} leads to mapk14b [nucleus] (dashed line)
93. mapk14b [nucleus] leads to atf2 [nucleus]
94. mapk14b [nucleus] leads to max [nucleus] (BCR activation induces the phosphorylation of MAX by MAPK14)
95. ptpn11a {P} leads to gab2 {P}
96. ptpn11a {P} leads to gab1 {P} (B cell receptor activation induces tyrosine phosphorylation of Gab1 and its interaction with PTPN11 in Ramos B cells.)
97. gab2 {P} leads to (pik3r1 {P}, pik3r2 {P}, pik3cg {P}) (upon BCR ligation GAB2,p85 subunit of PI3K and SHP2 form a complex in murine 38c13 cells.)
98. (pik3r1 {P}, pik3r2 {P}, pik3cg {P}) leads to pdpk1b {P} (dashed line)
99. gab1 {P} leads to (pik3r1 {P}, pik3r2 {P}, pik3cg {P}) (B cell receptor activation induces tyrosine phosphorylation of Gab1 and its interaction with p85 subunits of PI3-kinase via its SH2 domain in Ramos B cells.)
100. gab1 {P} leads to mapk4 (phosphorylated MAPK4 binds to Gab1 in BCR stimulated mature B cells.)
101. LAT2 leads to vav2
102. LAT2 leads to gab1 {P}
103. sh3bp2 leads to CABZ01114581.1 {P} (BCR activation induces the tyrosine phosphorylation of SH3BP2 (adaptor 3BP2) and Vav1 and enhanced Vav1 interaction with PRI domain of SH3BP2 in Daudi B cells.)
104. cbl {P} leads to crk + crkl (Upon activation of BCR, Cbl is phosphorylated and binds to the SH2 domain of Crk in Ramos B cells.)
105. cbl {P} leads to (pik3r1 {P}, pik3r2 {P}, pik3cg {P})
106. fyna {P} leads to sh3bp2 (3BP2 is tyrosine phosphorylated by Fyn following BCR aggregation on B lymphoma cells.)
107. lyn leads to CD19 {P}
108. lyn leads to (cd79b, cd79a) (BCR activation induces association and phosphorylation of CD79A by LYN in B cells)
109. lyn leads to hcls1 (BCCR activation induces the phosphorylation of HCLS1 by LYN in M1 cells.)
110. lyn leads to lyn
111. lyn leads to syk {P}
112. lyn leads to tec
113. lyn leads to btk (Upon stimulation of BCR receptor, LYN phosphorylates BTK at Tyr551 site in Ramos B and NIH 3T3 cells.)
114. lyn leads to cbl {P}
115. btk leads to (pip5k1ab, pip5k1ca, pip5k1bb) (BTK associates with PIP5K's upon BCR activation in BCR stimulated Ramos, A20 and primary splenic B cells.)
116. btk leads to GTF2I (Upon BCR stimulation BAP135 is associated with PH domain of BTK in Ramos and 293 cells.)
117. btk leads to btk
118. btk leads to (plcg1, plcg2 (meak7) {P})
119. btk leads to si:dkeyp-117b11.1 {P}
120. btk leads to pik3ap1 (BTK phosphorylates PIK3AP1 upon BCR stimulation in mouse splenic B cells.)
121. btk leads to prkcbb
122. pik3ap1 leads to (pik3r1 {P}, pik3r2 {P}, pik3cg {P})

Also drawn, without a connecting line: CD45

Genes and proteins (91): pdpk1b, rel, rela, nfkb1, chuk, ikbkg, ilf2, raf1a, map3k7, hrasb, creb1b, mef2ca, rac2, hcls1, camk2a, klf11b, sh3bp2, map2k6, vav2, rasgrp3, nfatc2a, prkcdb, bcl6aa, nck1a, inpp5d, grb2a, CABZ01114581.1, rps6ka1, mycb, malt1, cd79b, nfatc3a, syk, braf, crk, plcg1, shc1, LO018430.2, foxo1b, elk1, ptpn6, gab2, pik3r1, ptpn11a, mapk4, pik3r2, pik3cg, meak7, gab1, mapk14b, map2k2a, lyn, pik3ap1, ets1, cd79a, gsk3aa, rac1a, rapgef1a, cd81a, gsk3ba, max, btk, cdc42, cbl, mapk8a, mapk9, si:dkeyp-117b11.1, lck, pip5k1ab, tec, crkl, ptpn18, map2k1, fyna, mapk1, jun, pip5k1ca, pip5k1bb, prkcbb, bcl10, card11, ikbkb, si:ch211-286b5.6, atf2, sos1, csmd2, dapp1, map4k1, e2f3, mef2d, irf4a

Diagram labels: Co-stimulatory regulation; Legend; Protein; mRNA; Enzyme complex; Protein-protein interaction; Protein - protein dissociation; Leads to through unknown mechanism; Positive regulation of gene expression; Negative regulation of gene expression; Auto catalysis; Phosphorylation; Dephosphorylation; Ubiquitination; Inhibition; Transport; Induced catalysis; Induced activation; Small molecule; Molecule; Nucleus
References:
- Kandasamy K et al. (2010) NetPath: a public resource of curated signal transduction pathways. Genome Biol. PMID 20067622